Valine, leucine and isoleucine degradation in Bacteroides sartorii (metagenomic species pangenome msp_0971)
Subsystem of Gut microbiome atlas model msp_0971, a genome-scale metabolic model of Bacteroides sartorii (metagenomic species pangenome msp_0971). It holds 13 reactions.
The model file names no subsystems; reactions are grouped by the subsystem or pathway that their identifiers have in BiGG, VMH, KEGG or MetaCyc, so a group may be only a fragment of its pathway.

1. (R)-2-Methyl-3-oxopropanoyl-CoA CoA-carbonylmutase (rxn00602), EC 5.4.99.2
   L-methylmalonyl-CoA <=> Succinyl-CoA  (cytosol)

2. L-Leucine:2-oxoglutarate aminotransferase (rxn00806), EC 2.6.1.42, 2.6.1.6, 2.6.1.67
   2-Oxoglutarate + L-Leucine <=> L-Glutamate + 4MOP  (cytosol)

3. L-Valine:2-oxoglutarate aminotransferase (rxn00903), EC 2.6.1.42, 2.6.1.6
   2-Oxoglutarate + L-Valine <=> L-Glutamate + 3-Methyl-2-oxobutanoate  (cytosol)

4. L-Isoleucine:2-oxoglutarate aminotransferase (rxn01575), EC 2.6.1.42
   2-Oxoglutarate + L-Isoleucine <=> L-Glutamate + 3MOP  (cytosol)

5. rxn07434, EC 1.2.4.4
   TPP + H+ + 3MOP => CO2 + 2-Methyl-1-hydroxybutyl-TPP  (cytosol)

6. rxn07435, EC 1.2.4.4
   Lipoamide + 2-Methyl-1-hydroxybutyl-TPP => TPP + S-(2-Methylbutanoyl)-dihydrolipoamide-E  (cytosol)

7. rxn07430, EC 1.2.4.4
   TPP + H+ + 3-Methyl-2-oxobutanoate => CO2 + 2-Methyl-1-hydroxypropyl-TPP  (cytosol)

8. rxn07431, EC 1.2.4.4
   Lipoamide + 2-Methyl-1-hydroxypropyl-TPP => TPP + S-(2-Methylpropionyl)-dihydrolipoamide  (cytosol)

9. rxn07432, EC 1.2.4.4
   TPP + H+ + 4MOP => CO2 + 3-Methyl-1-hydroxybutyl-TPP  (cytosol)

10. rxn07433, EC 1.2.4.4
   Lipoamide + 3-Methyl-1-hydroxybutyl-TPP => TPP + S-(3-Methylbutanoyl)-dihydrolipoamide-E  (cytosol)

11. Propanoyl-CoA:carbon-dioxide ligase (ADP-forming) (rxn01355), EC 6.4.1.3
   ATP + Propionyl-CoA + H2CO3 => ADP + Phosphate + H+ + D-methylmalonyl-CoA  (cytosol)

12. (R)-2-Methyl-3-oxopropanoyl-CoA 2-epimerase (rxn01996), EC 5.1.99.1
   L-methylmalonyl-CoA <=> D-methylmalonyl-CoA  (cytosol)

13. 3-Methylcrotonoyl-CoA:carbon-dioxide ligase (ADP-forming) (rxn02889), EC 6.4.1.4
   ATP + H2CO3 + Dimethylacryloyl-CoA <=> ADP + Phosphate + H+ + 3-Methylglutaconyl-CoA  (cytosol)